Organism: Arabidopsis thaliana
Source: PlantRegMap
Method: promoter scan with the factor's binding motif, no further support

Genes with the motif in their promoter (211):
ABCG2, ADG1, AKR4C8, ALPHA-SNAP2, AMY1, AOP1, APL2, ARA12, AT1G04380, AT1G04425, AT1G07190, AT1G07750, AT1G15140, AT1G15150, AT1G15530, AT1G15540, AT1G15630, AT1G19900, AT1G20320, AT1G20540, AT1G22651, AT1G26795, AT1G27060, AT1G31450, AT1G47820,
AT1G52750, AT1G61590, AT1G63510, AT1G63520, AT1G65920, AT1G66130, AT1G66420, AT1G67035, AT1G67130, AT1G67890, AT1G68490, AT1G68810, AT1G74610, AT1G74620, AT1G76185, AT1G78850, AT1G80540, AT2G03000, AT2G05330, AT2G14378, AT2G15240, AT2G16835, AT2G26050, AT2G26340, AT2G29065,
AT2G30985, AT2G33710, AT2G37600, AT2G40720, AT2G44670, AT3G01210, AT3G03610, AT3G03920, AT3G05670, AT3G06630, AT3G10770, AT3G10780, AT3G11180, AT3G17020, AT3G18950, AT3G19340, AT3G21910, AT3G22022, AT3G23060, AT3G23245, AT3G24230, AT3G26445, AT3G28450, AT3G29970, AT3G46280,
AT3G46610, AT3G48140, AT3G50270, AT3G51190, AT3G51690, AT3G53930, AT3G55646, AT3G57840, AT3G58310, AT3G58450, AT3G61826, AT3G61827, AT3G62220, AT4G00893, AT4G00895, AT4G00920, AT4G05091, AT4G08210, AT4G09120, AT4G14370, AT4G18060, AT4G18900, AT4G21920, AT4G26005, AT4G26010,
AT4G26670, AT4G29033, AT4G30872, AT4G31895, AT4G34320, AT4G34950, AT4G36790, AT4G39753, AT5G04000, AT5G05250, AT5G05350, AT5G11930, AT5G16650, AT5G17570, AT5G18550, AT5G21950, AT5G21970, AT5G23820, AT5G24080, AT5G25230, AT5G25860, AT5G27400, AT5G27410, AT5G35170, AT5G38160,
AT5G38170, AT5G39000, AT5G40020, AT5G41350, AT5G42500, AT5G42560, AT5G42760, AT5G43390, AT5G43401, AT5G44345, AT5G45573, AT5G48655, AT5G48990, AT5G60070, AT5G61180, AT5G64380, AT5G65900, AT5G66550, ATCTH, BARS1, BCAT3, CAT7, CM3, CML38, CORI3,
CPL5, CRD1, CRH1, CYP59, CYP709B2, CYP76G1, DAF1, ECT10, ENODL3, EXPB1, FBP7, FIP1, FIP2, FIS2, GLTP1, GLX1, HD2C, HMG1, HWI1, LPAT2, MIR165b, MIR171c, MIR404, MIR839, MSL2,
MYB51, NAP1;2, NET2C, NRPD7, OTP43, OTP80, OTP87, PDH-E1 ALPHA, PFA-DSP1, PHB5, PPI2, RCI2A, RKD1, RNS3, RPS2, RTFL22, SCRL26, SIP4, SKdZeta, SLOMO, SON1, SPS3F, SSL4, STP12, SWC2,
TRM15, TRX5, UBC12, UGT73B2, UVI4-LIKE, VEL1, VP2, VTE5, WIP5, XPB2, YSL6

Regulon: MYB98 targets
Transcription factor gene: AT4G18770
Family: MYB
Product: myb domain protein 98
